One subsystem of Path2Models BMID000000140573, a genome-scale metabolic model of Coccidioides posadasii (strain C735): 29 reactions and 28 genes.
The model assigns no subsystems; reactions are grouped by the KEGG pathway of their KEGG reaction, so a group may be only a fragment of its pathway. Arrows are two-way because the pipeline did not curate directions.

- H2O + L-glutamine zwitterion + 5-phosphoribosyl diphosphate <=> diphosphate(3-) + 5-phosphonato-D-ribosylaminium(1-) + L-glutamate in the intracellular. 5-phosphoribosylamine:diphosphate phospho-alpha-D-ribosyltransferase (glutamate-amidating) (EC 2.4.2.14), encoded by CPC735_012530. KEGG R01072.
- H2O + 2 ATP + L-glutamine zwitterion + bicarbonate <=> 2 H(+) + carbamoyl phosphate(2-) + 2 ADP + L-glutamate + phosphate in the intracellular. hydrogen-carbonate:L-glutamine amido-ligase (ADP-forming, carbamate-phosphorylating) (EC 6.3.5.5), encoded by CPC735_022860 or CPC735_026290 or CPC735_038940. KEGG R00575.
- H(+) + N-carbamoyl-L-aspartate(2-) + phosphate <=> carbamoyl phosphate(2-) + L-aspartate(1-) in the intracellular. carbamoyl-phosphate:L-aspartate carbamoyltransferase (EC 2.1.3.2), encoded by CPC735_022860. KEGG R01397.
- H(+) + IMP(2-) + L-aspartate(1-) + GTP <=> 2 H(+) + GDP(2-) + N(6)-(1,2-dicarboxylatoethyl)-AMP(4-) + phosphate in the intracellular. IMP:L-aspartate ligase (GDP-forming) (EC 6.3.4.4), encoded by CPC735_008660. KEGG R01135.
- AMP + fumarate(2-) <=> N(6)-(1,2-dicarboxylatoethyl)-AMP(4-) in the intracellular. N6-(1,2-dicarboxyethyl)AMP AMP-lyase (fumarate-forming) (EC 4.3.2.2), encoded by CPC735_002320. KEGG R01083.
- H2O + ATP + L-glutamine zwitterion + L-aspartate(1-) <=> H(+) + diphosphate(3-) + AMP + L-asparagine zwitterion + L-glutamate in the intracellular. L-aspartate:L-glutamine amido-ligase (AMP-forming) (EC 6.3.5.4), encoded by CPC735_002890 or CPC735_052080. KEGG R00578.
- NH4(+) + L-aspartate(1-) <=> L-asparagine zwitterion + H2O in the intracellular. L-Asparagine amidohydrolase (EC 3.5.1.1, 3.5.1.38, 3.5.5.4), encoded by CPC735_052080 or CPC735_002890. KEGG R00485.
- H(+) + diphosphate(3-) + AMP + L-asparagine zwitterion <=> NH4(+) + ATP + L-aspartate(1-) in the intracellular. L-aspartate:ammonia ligase (AMP-forming) (EC 6.3.1.1, 6.3.5.4), encoded by CPC735_002890 or CPC735_052080. KEGG R00483.
- oxaloacetate + L-glutamate <=> 2-oxoglutarate + L-aspartate(1-) in the intracellular. L-Aspartate:2-oxoglutarate aminotransferase (EC 2.6.1.1), encoded by CPC735_041480 or CPC735_049890 or CPC735_051340. KEGG R00355.
- pyruvate + L-glutamate <=> 2-oxoglutarate + L-alanine zwitterion in the intracellular. L-Alanine:2-oxoglutarate aminotransferase (EC 2.6.1.2), encoded by CPC735_051340 or CPC735_034570 or CPC735_041480 or CPC735_049890. KEGG R00258.
- H(+) + 2-oxoglutarate + L-glutamine zwitterion + NADPH <=> NADP(+) + 2 L-glutamate in the intracellular. L-Glutamate:NADP+ oxidoreductase (transaminating) (EC 1.4.1.13), encoded by CPC735_041070 or CPC735_003090 or CPC735_053720. KEGG R00114.
- H(+) + NADH(2-) + 2-oxoglutarate + L-glutamine zwitterion <=> NAD(+) + 2 L-glutamate in the intracellular. L-glutamate:NAD+ oxidoreductase (transaminating) (EC 1.4.1.14), encoded by CPC735_041070 or CPC735_003090 or CPC735_053720. KEGG R00093.
- H2O + NAD(+) + L-glutamate <=> H(+) + NADH(2-) + NH4(+) + 2-oxoglutarate in the intracellular. L-glutamate:NAD+ oxidoreductase (deaminating) (EC 1.4.1.2, 1.4.1.3, 1.4.1.4), encoded by CPC735_053720 or CPC735_003090 or CPC735_041070. KEGG R00243.
- H2O + NADP(+) + L-glutamate <=> H(+) + NH4(+) + 2-oxoglutarate + NADPH in the intracellular. L-Glutamate:NADP+ oxidoreductase (deaminating) (EC 1.4.1.13, 1.4.1.2, 1.4.1.3, 1.4.1.4), encoded by CPC735_003090 or CPC735_041070 or CPC735_053720. KEGG R00248.
- 4-oxobutanoate + L-glutamate <=> 4-aminobutanoate + 2-oxoglutarate in the intracellular. 4-aminobutanoate:2-oxoglutarate aminotransferase (EC 2.6.1.19), encoded by CPC735_025780. KEGG R01648.
- H(+) + L-glutamate <=> CO(2) + 4-aminobutanoate in the intracellular. L-glutamate 1-carboxy-lyase (4-aminobutanoate-forming) (EC 4.1.1.15, 4.1.1.19), encoded by CPC735_005140 or CPC735_011710 or CPC735_036160. KEGG R00261.
- 4-oxobutanoate + L-alanine zwitterion <=> 4-aminobutanoate + pyruvate in the intracellular. 4-aminobutyrate transaminase (pyruvate dependent) (EC 2.6.1.-, 2.6.1.96), encoded by CPC735_025780. KEGG R10178.
- pyruvate + glycine <=> L-alanine zwitterion + glyoxylate in the intracellular. L-Alanine:glyoxylate aminotransferase (EC 2.6.1.44), encoded by CPC735_034570 or CPC735_051340. KEGG R00369.
- H2O + L-alanine zwitterion + NAD(+) <=> H(+) + NADH(2-) + NH4(+) + pyruvate in the intracellular. L-Alanine:NAD+ oxidoreductase (deaminating) (EC 1.4.1.1), encoded by CPC735_034570 or CPC735_051340. KEGG R00396.
- 2 H(+) + NADH(2-) + succinate(2-) <=> 4-oxobutanoate + H2O + NAD(+) in the intracellular. Succinate-semialdehyde:NAD+ oxidoreductase (EC 1.2.1.16, 1.2.1.24), encoded by CPC735_063440 or CPC735_071640. KEGG R00713.
- 2 H2O + (S)-1-pyrroline-5-carboxylate + NAD(+) <=> H(+) + NADH(2-) + L-glutamate in the intracellular. (S)-1-pyrroline-5-carboxylate:NAD+ oxidoreductase (EC 1.5.1.-, 1.5.1.12), encoded by CPC735_033140. KEGG R00707.
- H(+) + L-glutamine zwitterion + ADP + phosphate <=> NH4(+) + ATP + L-glutamate in the intracellular. L-Glutamate:ammonia ligase (ADP-forming) (EC 6.3.1.2), encoded by CPC735_012100 or CPC735_015440. KEGG R00253.
- 2 H2O + (S)-1-pyrroline-5-carboxylate + NADP(+) <=> H(+) + NADPH + L-glutamate in the intracellular. (S)-1-pyrroline-5-carboxylate:NADP+ oxidoreductase (EC 1.5.1.12), encoded by CPC735_033140. KEGG R00708.
- L-glutamine zwitterion + beta-D-fructofuranose 6-phosphate(2-) <=> 2-ammonio-2-deoxy-D-glucopyranose 6-phosphate(1-) + L-glutamate in the intracellular. L-glutamine:D-fructose-6-phosphate isomerase (deaminating) (EC 2.6.1.16), encoded by CPC735_000670 or CPC735_073370. KEGG R00768.
- H2O + L-glutamine zwitterion <=> NH4(+) + L-glutamate in the intracellular. L-Glutamine amidohydrolase (EC 1.4.1.13, 1.4.7.1, 3.5.1.2, 3.5.1.38, 4.3.3.6, 6.3.5.4, 6.3.5.5), encoded by CPC735_012100 or CPC735_015440. KEGG R00256.
- 2 H(+) + succinate(2-) + NADPH <=> 4-oxobutanoate + H2O + NADP(+) in the intracellular. Succinate-semialdehyde:NADP+ oxidoreductase (EC 1.2.1.16, 1.2.1.79), encoded by CPC735_063440 or CPC735_071640. KEGG R00714.
- pyruvate + L-aspartate(1-) <=> L-alanine zwitterion + oxaloacetate in the intracellular. L-alanine:oxaloacetate aminotransferase (EC 2.6.1.12), encoded by CPC735_034570 or CPC735_051340. KEGG R00400.
- H(+) + diphosphate(3-) + AMP + (N(omega)-L-arginino)succinate(1-) <=> L-citrulline zwitterion + ATP + L-aspartate(1-) in the intracellular. L-Citrulline:L-aspartate ligase (AMP-forming) (EC 6.3.4.5), encoded by CPC735_008090. KEGG R01954.
- L-argininium(1+) + fumarate(2-) <=> (N(omega)-L-arginino)succinate(1-) in the intracellular. 2-(Nomega-L-arginino)succinate arginine-lyase (fumarate-forming) (EC 4.3.2.1), encoded by CPC735_050510. KEGG R01086.

Genes: CPC735_012530, CPC735_002320, CPC735_008660, CPC735_022860, CPC735_026290, CPC735_038940, CPC735_002890, CPC735_052080, CPC735_041480, CPC735_049890, CPC735_051340, CPC735_008090, CPC735_050510, CPC735_034570, CPC735_063440, CPC735_071640, CPC735_041070, CPC735_003090, CPC735_053720, CPC735_025780, CPC735_005140, CPC735_011710, CPC735_036160, CPC735_012100, CPC735_015440, CPC735_033140, CPC735_000670, CPC735_073370

Subsystem: Alanine, aspartate and glutamate metabolism